Glycolysis / Gluconeogenesis in Tuber melanosporum (strain Mel28)
Subsystem of Path2Models BMID000000141477, a genome-scale metabolic model of Tuber melanosporum (strain Mel28). It holds 41 reactions and 37 genes.
The model assigns no subsystems; reactions are grouped by the KEGG pathway of their KEGG reaction, so a group may be only a fragment of its pathway. Arrows are two-way because the pipeline did not curate directions.

reaction | equation | compartment | EC | gene rule | PMID
MNXR2184_i: D-fructose-1,6-bisphosphate D-glyceraldehyde-3-phosphate-lyase (glycerone-phosphate-forming) | D-fructofuranose 1,6-bisphosphate(4-) <-> D-glyceraldehyde 3-phosphate + glycerone phosphate | intracellular | 4.1.2.13 | GSTUM_00001447001 | -
MNXR2549_i: D-glyceraldehyde-3-phosphate:NAD+ oxidoreductase (phosphorylating) | H(+) + NADH(2-) + 3-phosphonato-D-glyceroyl phosphate(4-) <-> D-glyceraldehyde 3-phosphate + NAD(+) + phosphate | intracellular | 1.2.1.12, 1.2.1.13, 1.2.1.59 | GSTUM_00009426001 | -
MNXR5115_i: D-glyceraldehyde-3-phosphate aldose-ketose-isomerase | glycerone phosphate <-> D-glyceraldehyde 3-phosphate | intracellular | 5.3.1.1 | GSTUM_00001435001 | -
MNXR2550_i: D-glyceraldehyde-3-phosphate:NADP+ oxidoreductase (phosphorylating) | H(+) + 3-phosphonato-D-glyceroyl phosphate(4-) + NADPH <-> NADP(+) + D-glyceraldehyde 3-phosphate + phosphate | intracellular | 1.2.1.13, 1.2.1.59 | GSTUM_00009426001 | -
MNXR658_i: Acetaldehyde:NADP+ oxidoreductase | H2O + NADP(+) + acetaldehyde <-> 2 H(+) + acetate + NADPH | intracellular | 1.2.1.3, 1.2.1.4, 1.2.1.5 | GSTUM_00004330001 | -
MNXR657_i: Acetaldehyde:NAD+ oxidoreductase | H2O + acetaldehyde + NAD(+) <-> 2 H(+) + NADH(2-) + acetate | intracellular | 1.17.1.4, 1.2.1.18, 1.2.1.19, 1.2.1.21, 1.2.1.22, 1.2.1.24, 1.2.1.28, 1.2.1.3, 1.2.1.31, 1.2.1.32, 1.2.1.36, 1.2.1.39, 1.2.1.41, 1.2.1.46, 1.2.1.47, 1.2.1.48, 1.2.1.5, 1.2.1.69, 1.2.1.8, 1.5.1.12 | GSTUM_00004330001 | -
MNXR453_i: Acetate:CoA ligase (AMP-forming) | diphosphate(3-) + AMP + acetyl-CoA(4-) <-> CoA + acetate + ATP | intracellular | 6.2.1.1 | GSTUM_00002338001 | -
MNXR9724_i: Acetate:CoA ligase (ADP-forming) | CoA + acetate + ATP <-> acetyl-CoA(4-) + ADP + phosphate | intracellular | 6.2.1.13 | GSTUM_00002338001 | -
MNXR15075_i: acetyl-CoA:enzyme N6-(dihydrolipoyl)lysine S-acetyltransferase | dihydrolipoylprotein + acetyl-CoA(4-) <-> CoA + [Dihydrolipoyllysine-residue acetyltransferase] S-acetyldihydrolipoyllysine | intracellular | 2.3.1.12 | GSTUM_00001753001 or GSTUM_00002455001 or GSTUM_00006321001 or GSTUM_00007439001 or GSTUM_00007537001 | -
MNXR59470_i: R03270 | H(+) + [Dihydrolipoyllysine-residue acetyltransferase] S-acetyldihydrolipoyllysine + Thiamine diphosphate <-> 2-Hydroxyethyl-ThPP + Enzyme N6-(lipoyl)lysine | intracellular | 1.2.4.1 | GSTUM_00002455001 or GSTUM_00007537001 or GSTUM_00001753001 or GSTUM_00006321001 or GSTUM_00007439001 | -
MNXR59183_i: R00755 | H(+) + acetaldehyde + Thiamine diphosphate <-> 2-Hydroxyethyl-ThPP | intracellular | 4.1.1.1 | GSTUM_00006321001 | -
MNXR59103_i: pyruvate:thiamin diphosphate acetaldehydetransferase (decarboxylating) | H(+) + H(+) + pyruvate + Thiamine diphosphate <-> CO(2) + 2-Hydroxyethyl-ThPP | intracellular | 1.2.4.1, 2.2.1.6, 4.1.1.1 | GSTUM_00006321001 or GSTUM_00002455001 or GSTUM_00007537001 or GSTUM_00003893001 or GSTUM_00009396001 or GSTUM_00001753001 or GSTUM_00007439001 | -
MNXR4383_i: ATP:oxaloacetate carboxy-lyase (transphosphorylating;phosphoenolpyruvate-forming) | CO(2) + ADP + phosphoenolpyruvate <-> ATP + oxaloacetate | intracellular | 4.1.1.49 | GSTUM_00006989001 | -
MNXR55831_i: GTP:oxaloacetate carboxy-lyase (adding GTP;phosphoenolpyruvate-forming) | H(+) + oxaloacetate + GTP <-> CO(2) + GDP(2-) + phosphoenolpyruvate | intracellular | 4.1.1.32 | GSTUM_00006989001 | -
MNXR56605_i: pyruvate:ferredoxin 2-oxidoreductase (CoA-acetylating) | H(+) + CO(2) + reduced ferredoxin + acetyl-CoA(4-) <-> CoA + oxidized ferredoxin + pyruvate | intracellular | 1.2.7.-, 1.2.7.1 | GSTUM_00001753001 or GSTUM_00002455001 or GSTUM_00007439001 or GSTUM_00007537001 | -
MNXR4545_i: ATP:pyruvate 2-O-phosphotransferase | pyruvate + ATP <-> H(+) + ADP + phosphoenolpyruvate | intracellular | 2.7.1.40 | GSTUM_00008343001 or GSTUM_00003865001 | -
MNXR1898_i: 2-phospho-D-glycerate hydro-lyase (phosphoenolpyruvate-forming) | H2O + phosphoenolpyruvate <-> 2-phospho-D-glycerate | intracellular | 4.2.1.11 | GSTUM_00009058001 | -
MNXR4195_i: 2-Phospho-D-glycerate 2,3-phosphomutase | 3-phospho-D-glycerate <-> 2-phospho-D-glycerate | intracellular | 5.4.2.1, 5.4.2.4 | GSTUM_00008020001 or GSTUM_00008323001 or GSTUM_00012180001 | -
MNXR57656_i: ITP:oxaloacetate carboxy-lyase (adding ITP; phosphoenolpyruvate-forming) | H(+) + CO(2) + phosphoenolpyruvate + IDP <-> ITP(3-) + oxaloacetate | intracellular | 4.1.1.32, 4.1.1.49 | GSTUM_00006989001 | -
MNXR3215_i: (S)-Lactate:NAD+ oxidoreductase | H(+) + NADH(2-) + pyruvate <-> (S)-lactate + NAD(+) | intracellular | 1.1.1.27 | GSTUM_00007293001 or GSTUM_00008475001 | -
MNXR648_i: ethanol:NAD+ oxidoreductase | H(+) + NADH(2-) + acetaldehyde <-> ethanol + NAD(+) | intracellular | 1.1.1.1, 1.1.1.6, 1.1.1.71, 1.1.1.78 | GSTUM_00005441001 or GSTUM_00006862001 | -
MNXR649_i: Ethanol:NADP+ oxidoreductase | H(+) + NADPH + acetaldehyde <-> ethanol + NADP(+) | intracellular | 1.1.1.1, 1.1.1.184, 1.1.1.191, 1.1.1.2, 1.1.1.21, 1.1.1.215, 1.1.1.263, 1.1.1.265, 1.1.1.283, 1.1.1.71, 1.1.1.72, 1.1.1.79, 1.1.1.91 | GSTUM_00005441001 or GSTUM_00006862001 | -
MNXR59803_i: ethanol:cytochrome c oxidoreductase | 2 H(+) + 2 ferrocytochrome c + acetaldehyde <-> 2 ferricytochrome c + ethanol | intracellular | 1.1.2.8 | GSTUM_00005441001 or GSTUM_00006862001 | -
MNXR61040_i: ethanol:cytochrome c oxidoreductase | 2 H(+) + 2 a reduced cytochrome cL + acetaldehyde <-> ethanol + 2 Cytochrome cL | intracellular | 1.1.2.7 | GSTUM_00005441001 or GSTUM_00006862001 | -
MNXR60456_i: enzyme N6-(dihydrolipoyl)lysine:NAD+ oxidoreductase | H(+) + NADH(2-) + Enzyme N6-(lipoyl)lysine <-> dihydrolipoylprotein + NAD(+) | intracellular | 1.8.1.4 | GSTUM_00007439001 or GSTUM_00000274001 or GSTUM_00000661001 or GSTUM_00000127001 or GSTUM_00003265001 or GSTUM_00006975001 or GSTUM_00001753001 or GSTUM_00002455001 or GSTUM_00006321001 or GSTUM_00007537001 | -
MNXR39694_i: ATP:D-fructose-6-phosphate 1-phosphotransferase | H(+) + D-fructofuranose 1,6-bisphosphate(4-) + ADP <-> ATP + beta-D-fructofuranose 6-phosphate(2-) | intracellular | 2.7.1.11 | GSTUM_00009355001 or GSTUM_00000649001 | -
MNXR39683_i: D-Fructose-1,6-bisphosphate 1-phosphohydrolase | H2O + D-fructofuranose 1,6-bisphosphate(4-) <-> beta-D-fructofuranose 6-phosphate(2-) + phosphate | intracellular | 3.1.3.11 | GSTUM_00000649001 or GSTUM_00009355001 | -
MNXR35757_i: alpha-D-Glucose 6-phosphate ketol-isomerase | beta-D-fructofuranose 6-phosphate(2-) <-> alpha-D-glucose 6-phosphate(2-) | intracellular | 5.3.1.9 | GSTUM_00009036001 | -
MNXR34277_i: alpha-D-Glucose 1-phosphate 1,6-phosphomutase | alpha-D-glucose 6-phosphate(2-) <-> alpha-D-glucose 1-phosphate(2-) | intracellular | 5.4.2.10, 5.4.2.2, 5.4.2.5, 5.4.2.6, 5.4.2.8 | GSTUM_00001433001 or GSTUM_00007514001 | -
MNXR6501_i: alpha-D-Glucose 6-phosphate ketol-isomerase | alpha-D-glucose 6-phosphate(2-) <-> beta-D-glucose 6-phosphate(2-) | intracellular | 5.1.3.15, 5.3.1.9 | GSTUM_00009036001 or GSTUM_00000424001 | -
MNXR31472_i: D-glucose-6-phosphate aldose-ketose-isomerase | beta-D-fructofuranose 6-phosphate(2-) <-> beta-D-glucose 6-phosphate(2-) | intracellular | 5.3.1.9 | GSTUM_00009036001 | -
MNXR5673_i: ATP:beta-D-glucose 6-phosphotransferase | H(+) + beta-D-glucose 6-phosphate(2-) + ADP <-> beta-D-glucose + ATP | intracellular | 2.7.1.1, 2.7.1.2 | GSTUM_00006856001 | -
MNXR6549_i: D-glucose 1-epimerase | beta-D-glucose <-> alpha-D-glucose | intracellular | 5.1.3.3 | GSTUM_00005772001 | -
MNXR14890_i: ATP:alpha-D-glucose 6-phosphotransferase | H(+) + alpha-D-glucose 6-phosphate(2-) + ADP <-> ATP + alpha-D-glucose | intracellular | 2.7.1.1, 2.7.1.2 | GSTUM_00006856001 | -
MNXR14892_i: alpha-D-Glucose 6-phosphate phosphohydrolase | H2O + alpha-D-glucose 6-phosphate(2-) <-> phosphate + alpha-D-glucose | intracellular | 3.1.3.9 | GSTUM_00006856001 | -
MNXR14977_i: Polyphosphate:D-glucose 6-phosphotransferase | an oligophosphate + alpha-D-glucose <-> an oligophosphate + alpha-D-glucose 6-phosphate(2-) | intracellular | 2.7.1.63 | GSTUM_00006856001 | -
MNXR14975_i: Polyphosphate:D-glucose 6-phosphotransferase | beta-D-glucose + an oligophosphate <-> an oligophosphate + beta-D-glucose 6-phosphate(2-) | intracellular | 2.7.1.63 | GSTUM_00006856001 | -
MNXR18585_i: ADP:D-glucose 6-phosphotransferase | H(+) + AMP + beta-D-glucose 6-phosphate(2-) <-> beta-D-glucose + ADP | intracellular | 2.7.1.147 | GSTUM_00006856001 | -
MNXR18584_i: ADP:D-glucose 6-phosphotransferase | H(+) + AMP + alpha-D-glucose 6-phosphate(2-) <-> ADP + alpha-D-glucose | intracellular | 2.7.1.147 | GSTUM_00006856001 | -
MNXR39702_i: ADP:D-fructose-6-phosphate 1-phosphotransferase | H(+) + AMP + D-fructofuranose 1,6-bisphosphate(4-) <-> ADP + beta-D-fructofuranose 6-phosphate(2-) | intracellular | 2.7.1.146 | GSTUM_00000649001 or GSTUM_00009355001 | -
MNXR4189_i: ATP:3-phospho-D-glycerate 1-phosphotransferase | 3-phosphonato-D-glyceroyl phosphate(4-) + ADP <-> 3-phospho-D-glycerate + ATP | intracellular | 2.7.2.3 | GSTUM_00003252001 | -